Styrene degradation in Elizabethkingia miricola
Subsystem of 172045.13 (emmamglass/ProbioticsAndWomensHealth), a genome-scale metabolic model of Elizabethkingia miricola. It holds 3 reactions and 3 genes.
The model file names no subsystems; reactions are grouped by the subsystem or pathway that their identifiers have in BiGG, VMH, KEGG or MetaCyc, so a group may be only a fragment of its pathway.
Gene identifiers with a prefix, such as lagg:B0E33_10030, appear to be sequence matches in KEGG and can belong to other species.

reaction | equation | compartment | EC | gene rule | PMID
rxn38278_c: Acrylamidase | Acrylamide + H2O => Acrylate + NH3 | cytosol | 3.5.1.4 | lagg:B0E33_10030 | -
rxn03799_c: rxn03799 | Acetyl-CoA + Acrylate <=> Acetate + Acrylyl-CoA | cytosol | 2.8.3.12 | acou:A5CBH24_21700 | -
rxn03704_c: rxn03704 | 3-Vinylcatechol + O2 => 2-Hydroxy-6-oxoocta-2,4,7-trienoate + H+ | cytosol | 1.13.11.2 | sdj:NCTC13534_00262 | -

Genes: lagg:B0E33_10030, sdj:NCTC13534_00262, acou:A5CBH24_21700